UDP-alpha-D-xylose biosynthesis in Emberiza fucata

Class: Nucleotide-sugar biosynthesis. Proteins placed by automatic annotation (unreviewed entries).

Sub-pathway: UDP-alpha-D-xylose from UDP-alpha-D-glucuronate
Step 1 of 1: UDP-glucuronate decarboxylase (EC 4.1.1.35). Genes: Uxs1 (EMBFUC_R12583, A0A7K4V5Q1)
  UDP-alpha-D-glucuronate + H(+) = UDP-alpha-D-xylose + CO2 [RHEA:23916]
